Regulon: Zpz_sc01107.1.g00210.1.sm.mk targets (part 3 of 14)
Species: Zoysia pacifica
Database: PlantRegMap

Genes with the motif in their promoter, continued:
Zpz_sc00148.1.g00180.1.sm.mk Zpz_sc00148.1.g00220.1.am.mk Zpz_sc00148.1.g00250.1.am.mkhc Zpz_sc00148.1.g00310.1.sm.mkhc Zpz_sc00148.1.g00320.1.sm.mk Zpz_sc00148.1.g00330.1.es.mkhc Zpz_sc00148.1.g00340.1.am.mkhc Zpz_sc00148.1.g00350.1.sm.mk Zpz_sc00148.1.g00360.1.sm.mk Zpz_sc00148.1.g00400.1.am.mkhc Zpz_sc00148.1.g00410.1.am.mkhc Zpz_sc00148.1.g00470.1.sm.mk Zpz_sc00148.1.g00480.1.sm.mkhc Zpz_sc00148.1.g00510.1.sm.mkhc Zpz_sc00148.1.g00520.1.sm.mkhc Zpz_sc00148.1.g00550.1.sm.mkhc Zpz_sc00148.1.g00560.1.sm.mk Zpz_sc00148.1.g00630.1.sm.mkhc Zpz_sc00148.1.g00640.1.am.mk Zpz_sc00148.1.g00650.1.am.mkhc Zpz_sc00148.1.g00700.1.sm.mkhc Zpz_sc00149.1.g00100.1.sm.mk Zpz_sc00149.1.g00260.1.sm.mk Zpz_sc00149.1.g00270.1.sm.mk Zpz_sc00149.1.g00280.1.sm.mkhc
Zpz_sc00149.1.g00310.1.am.mkhc Zpz_sc00149.1.g00350.1.am.mk Zpz_sc00149.1.g00360.1.am.mk Zpz_sc00149.1.g00490.1.sm.mkhc Zpz_sc00149.1.g00500.1.sm.mkhc Zpz_sc00149.1.g00520.1.sm.mkhc Zpz_sc00149.1.g00530.1.sm.mk Zpz_sc00149.1.g00550.1.am.mk Zpz_sc00149.1.g00620.1.am.mk Zpz_sc00149.1.g00640.1.sm.mkhc Zpz_sc00149.1.g00650.1.sm.mk Zpz_sc00150.1.g00110.1.am.mk Zpz_sc00150.1.g00220.1.am.mk Zpz_sc00150.1.g00230.1.am.mk Zpz_sc00150.1.g00240.1.sm.mk Zpz_sc00150.1.g00280.1.am.mkhc Zpz_sc00150.1.g00300.1.sm.mkhc Zpz_sc00150.1.g00410.1.sm.mk Zpz_sc00150.1.g00450.1.sm.mkhc Zpz_sc00150.1.g00460.1.am.mk Zpz_sc00150.1.g00470.1.am.mk Zpz_sc00151.1.g00020.1.am.mk Zpz_sc00151.1.g00050.1.am.mk Zpz_sc00151.1.g00210.1.sm.mk Zpz_sc00151.1.g00250.1.es.mkhc
Zpz_sc00151.1.g00300.1.sm.mk Zpz_sc00151.1.g00330.1.sm.mk Zpz_sc00152.1.g00040.1.sm.mkhc Zpz_sc00152.1.g00220.1.sm.mkhc Zpz_sc00152.1.g00270.1.sm.mkhc Zpz_sc00153.1.g00070.1.sm.mkhc Zpz_sc00153.1.g00190.1.am.mk Zpz_sc00153.1.g00200.1.sm.mk Zpz_sc00154.1.g00110.1.am.mk Zpz_sc00155.1.g00030.1.am.mkhc Zpz_sc00155.1.g00130.1.sm.mk Zpz_sc00155.1.g00140.1.sm.mk Zpz_sc00155.1.g00190.1.sm.mk Zpz_sc00155.1.g00280.1.sm.mkhc Zpz_sc00155.1.g00350.1.am.mk Zpz_sc00155.1.g00360.1.am.mkhc Zpz_sc00155.1.g00450.1.sm.mkhc Zpz_sc00155.1.g00460.1.sm.mkhc Zpz_sc00155.1.g00470.1.am.mk Zpz_sc00155.1.g00500.1.am.mk Zpz_sc00155.1.g00550.1.sm.mk Zpz_sc00155.1.g00560.1.sm.mk Zpz_sc00155.1.g00570.1.sm.mk Zpz_sc00156.1.g00110.1.am.mk Zpz_sc00157.1.g00070.1.sm.mk
Zpz_sc00157.1.g00110.1.sm.mk Zpz_sc00157.1.g00120.1.am.mk Zpz_sc00157.1.g00280.1.sm.mkhc Zpz_sc00157.1.g00290.1.am.mk Zpz_sc00157.1.g00500.1.sm.mk Zpz_sc00157.1.g00510.1.am.mk Zpz_sc00157.1.g00550.1.am.mk Zpz_sc00157.1.g00560.1.sm.mkhc Zpz_sc00157.1.g00590.1.am.mk Zpz_sc00157.1.g00600.1.am.mk Zpz_sc00157.1.g00610.1.sm.mk Zpz_sc00157.1.g00630.1.am.mkhc Zpz_sc00158.1.g00160.1.am.mk Zpz_sc00158.1.g00250.1.sm.mk Zpz_sc00158.1.g00300.1.sm.mk Zpz_sc00158.1.g00350.1.sm.mk Zpz_sc00158.1.g00360.1.am.mk Zpz_sc00158.1.g00450.1.am.mk Zpz_sc00158.1.g00460.1.sm.mk Zpz_sc00158.1.g00490.1.sm.mkhc Zpz_sc00159.1.g00070.1.am.mk Zpz_sc00159.1.g00090.1.sm.mkhc Zpz_sc00159.1.g00120.1.am.mk Zpz_sc00160.1.g00020.1.am.mkhc Zpz_sc00160.1.g00080.1.am.mk
Zpz_sc00160.1.g00130.1.sm.mkhc Zpz_sc00160.1.g00250.1.sm.mkhc Zpz_sc00160.1.g00350.1.am.mkhc Zpz_sc00160.1.g00380.1.sm.mkhc Zpz_sc00160.1.g00390.1.sm.mkhc Zpz_sc00160.1.g00430.1.am.mk Zpz_sc00160.1.g00440.1.am.mk Zpz_sc00160.1.g00460.1.es.mkhc Zpz_sc00161.1.g00030.1.sm.mkhc Zpz_sc00161.1.g00040.1.sm.mkhc Zpz_sc00161.1.g00060.1.am.mk Zpz_sc00161.1.g00130.1.am.mk Zpz_sc00161.1.g00140.1.am.mkhc Zpz_sc00161.1.g00210.1.am.mk Zpz_sc00161.1.g00220.1.sm.mkhc Zpz_sc00161.1.g00260.1.am.mk Zpz_sc00161.1.g00270.1.sm.mkhc Zpz_sc00161.1.g00290.1.sm.mk Zpz_sc00161.1.g00440.1.sm.mk Zpz_sc00161.1.g00470.1.sm.mkhc Zpz_sc00161.1.g00540.1.am.mk Zpz_sc00161.1.g00630.1.sm.mkhc Zpz_sc00162.1.g00130.1.am.mk Zpz_sc00162.1.g00230.1.am.mk Zpz_sc00163.1.g00100.1.sm.mk
Zpz_sc00163.1.g00140.1.am.mkhc Zpz_sc00163.1.g00150.1.sm.mk Zpz_sc00164.1.g00050.1.sm.mkhc Zpz_sc00164.1.g00100.1.sm.mkhc Zpz_sc00164.1.g00210.1.am.mk Zpz_sc00164.1.g00220.1.sm.mk Zpz_sc00164.1.g00240.1.am.mkhc Zpz_sc00164.1.g00250.1.sm.mk Zpz_sc00164.1.g00260.1.sm.mkhc Zpz_sc00164.1.g00400.1.am.mk Zpz_sc00164.1.g00460.1.am.mk Zpz_sc00164.1.g00570.1.am.mk Zpz_sc00165.1.g00030.1.sm.mkhc Zpz_sc00165.1.g00040.1.sm.mkhc Zpz_sc00165.1.g00170.1.am.mk Zpz_sc00165.1.g00210.1.sm.mkhc Zpz_sc00165.1.g00280.1.sm.mk Zpz_sc00165.1.g00360.1.sm.mk Zpz_sc00165.1.g00380.1.sm.mkhc Zpz_sc00165.1.g00440.1.am.mk Zpz_sc00165.1.g00470.1.sm.mkhc Zpz_sc00165.1.g00500.1.sm.mk Zpz_sc00165.1.g00530.1.sm.mk Zpz_sc00165.1.g00610.1.am.mk Zpz_sc00165.1.g00620.1.am.mk
Zpz_sc00165.1.g00680.1.am.mk Zpz_sc00166.1.g00020.1.sm.mk Zpz_sc00166.1.g00030.1.am.mk Zpz_sc00166.1.g00100.1.sm.mkhc Zpz_sc00166.1.g00120.1.am.mk Zpz_sc00166.1.g00230.1.sm.mkhc Zpz_sc00166.1.g00390.1.am.mk Zpz_sc00166.1.g00430.1.sm.mk Zpz_sc00167.1.g00010.1.am.mk Zpz_sc00167.1.g00080.1.sm.mkhc Zpz_sc00167.1.g00120.1.sm.mkhc Zpz_sc00167.1.g00130.1.am.mk Zpz_sc00167.1.g00140.1.sm.mkhc Zpz_sc00167.1.g00150.1.am.mk Zpz_sc00167.1.g00220.1.am.mk Zpz_sc00167.1.g00250.1.am.mk Zpz_sc00167.1.g00260.1.am.mk Zpz_sc00167.1.g00340.1.sm.mkhc Zpz_sc00167.1.g00370.1.sm.mk Zpz_sc00168.1.g00030.1.sm.mkhc Zpz_sc00168.1.g00040.1.am.mk Zpz_sc00168.1.g00060.1.sm.mk Zpz_sc00168.1.g00070.1.am.mk Zpz_sc00168.1.g00100.1.sm.mkhc Zpz_sc00168.1.g00120.1.sm.mk
Zpz_sc00168.1.g00200.1.sm.mkhc Zpz_sc00168.1.g00220.1.am.mk Zpz_sc00168.1.g00280.1.sm.mk Zpz_sc00168.1.g00290.1.sm.mkhc Zpz_sc00168.1.g00390.1.sm.mkhc Zpz_sc00168.1.g00430.1.sm.mk Zpz_sc00168.1.g00460.1.es.mkhc Zpz_sc00168.1.g00470.1.sm.mkhc Zpz_sc00168.1.g00480.1.am.mk Zpz_sc00168.1.g00540.1.am.mk Zpz_sc00168.1.g00580.1.am.mk Zpz_sc00168.1.g00650.1.sm.mkhc Zpz_sc00169.1.g00020.1.am.mkhc Zpz_sc00169.1.g00040.1.am.mk Zpz_sc00169.1.g00060.1.sm.mk Zpz_sc00169.1.g00140.1.am.mk Zpz_sc00169.1.g00170.1.sm.mkhc Zpz_sc00169.1.g00180.1.am.mkhc Zpz_sc00169.1.g00270.1.sm.mk Zpz_sc00169.1.g00330.1.sm.mk Zpz_sc00169.1.g00350.1.am.mk Zpz_sc00169.1.g00360.1.am.mk Zpz_sc00169.1.g00480.1.am.mk Zpz_sc00169.1.g00490.1.am.mk Zpz_sc00169.1.g00590.1.sm.mkhc
Zpz_sc00170.1.g00040.1.am.mk Zpz_sc00171.1.g00020.1.am.mk Zpz_sc00171.1.g00040.1.am.mkhc Zpz_sc00171.1.g00100.1.sm.mkhc Zpz_sc00171.1.g00150.1.sm.mkhc Zpz_sc00171.1.g00170.1.sm.mk Zpz_sc00171.1.g00180.1.am.mk Zpz_sc00171.1.g00200.1.sm.mkhc Zpz_sc00171.1.g00270.1.sm.mk Zpz_sc00171.1.g00340.1.am.mkhc Zpz_sc00171.1.g00440.1.sm.mkhc Zpz_sc00171.1.g00490.1.sm.mk Zpz_sc00171.1.g00500.1.sm.mkhc Zpz_sc00171.1.g00580.1.sm.mkhc Zpz_sc00171.1.g00650.1.am.mk Zpz_sc00171.1.g00680.1.sm.mkhc Zpz_sc00172.1.g00030.1.sm.mkhc Zpz_sc00172.1.g00070.1.am.mkhc Zpz_sc00172.1.g00120.1.sm.mkhc Zpz_sc00172.1.g00150.1.sm.mkhc Zpz_sc00172.1.g00230.1.sm.mkhc Zpz_sc00172.1.g00260.1.sm.mkhc Zpz_sc00172.1.g00340.1.sm.mk Zpz_sc00172.1.g00380.1.sm.mkhc Zpz_sc00172.1.g00390.1.am.mk
Zpz_sc00172.1.g00400.1.am.mk Zpz_sc00172.1.g00500.1.am.mk Zpz_sc00172.1.g00510.1.am.mk Zpz_sc00172.1.g00590.1.sm.mkhc Zpz_sc00172.1.g00600.1.sm.mkhc Zpz_sc00173.1.g00100.1.am.mk Zpz_sc00174.1.g00020.1.sm.mkhc Zpz_sc00174.1.g00120.1.am.mkhc Zpz_sc00174.1.g00180.1.am.mk Zpz_sc00174.1.g00190.1.sm.mk Zpz_sc00174.1.g00230.1.sm.mkhc Zpz_sc00174.1.g00330.1.sm.mkhc Zpz_sc00174.1.g00440.1.sm.mkhc Zpz_sc00174.1.g00450.1.sm.mkhc Zpz_sc00174.1.g00480.1.sm.mkhc Zpz_sc00174.1.g00500.1.am.mkhc Zpz_sc00174.1.g00530.1.am.mkhc Zpz_sc00174.1.g00540.1.sm.mkhc Zpz_sc00174.1.g00550.1.sm.mk Zpz_sc00174.1.g00620.1.sm.mkhc Zpz_sc00175.1.g00040.1.am.mk Zpz_sc00175.1.g00170.1.am.mk Zpz_sc00175.1.g00270.1.sm.mkhc Zpz_sc00175.1.g00340.1.sm.mk Zpz_sc00175.1.g00480.1.am.mk
Zpz_sc00175.1.g00530.1.am.mk Zpz_sc00175.1.g00540.1.am.mkhc Zpz_sc00175.1.g00680.1.sm.mk Zpz_sc00177.1.g00150.1.sm.mkhc Zpz_sc00177.1.g00190.1.am.mk Zpz_sc00179.1.g00120.1.sm.mk Zpz_sc00179.1.g00130.1.am.mk Zpz_sc00179.1.g00140.1.sm.mkhc Zpz_sc00179.1.g00150.1.sm.mk Zpz_sc00180.1.g00060.1.sm.mkhc Zpz_sc00180.1.g00120.1.sm.mk Zpz_sc00180.1.g00130.1.am.mk Zpz_sc00180.1.g00230.1.sm.mk Zpz_sc00180.1.g00250.1.sm.mkhc Zpz_sc00180.1.g00290.1.am.mk Zpz_sc00180.1.g00430.1.am.mkhc Zpz_sc00180.1.g00470.1.sm.mk Zpz_sc00180.1.g00510.1.sm.mkhc Zpz_sc00180.1.g00520.1.sm.mk Zpz_sc00181.1.g00140.1.am.mk Zpz_sc00181.1.g00150.1.sm.mkhc Zpz_sc00181.1.g00260.1.sm.mk Zpz_sc00181.1.g00270.1.sm.mkhc Zpz_sc00181.1.g00290.1.am.mk Zpz_sc00181.1.g00330.1.sm.mkhc
Zpz_sc00181.1.g00340.1.am.mk Zpz_sc00181.1.g00440.1.am.mk Zpz_sc00181.1.g00450.1.sm.mk Zpz_sc00181.1.g00570.1.am.mk Zpz_sc00181.1.g00590.1.sm.mk Zpz_sc00181.1.g00600.1.am.mk Zpz_sc00182.1.g00080.1.sm.mk Zpz_sc00182.1.g00110.1.sm.mk Zpz_sc00183.1.g00030.1.sm.mkhc Zpz_sc00183.1.g00040.1.sm.mk Zpz_sc00183.1.g00070.1.am.mk Zpz_sc00183.1.g00080.1.am.mk Zpz_sc00183.1.g00100.1.sm.mkhc Zpz_sc00183.1.g00180.1.sm.mkhc Zpz_sc00183.1.g00230.1.am.mk Zpz_sc00183.1.g00310.1.sm.mk Zpz_sc00184.1.g00040.1.sm.mk Zpz_sc00184.1.g00080.1.am.mk Zpz_sc00184.1.g00170.1.am.mk Zpz_sc00185.1.g00070.1.am.mkhc Zpz_sc00185.1.g00090.1.sm.mkhc Zpz_sc00185.1.g00130.1.am.mk Zpz_sc00185.1.g00140.1.am.mk Zpz_sc00185.1.g00150.1.am.mk Zpz_sc00186.1.g00240.1.sm.mkhc
Zpz_sc00187.1.g00060.1.am.mk Zpz_sc00187.1.g00120.1.sm.mk Zpz_sc00187.1.g00190.1.sm.mk Zpz_sc00187.1.g00350.1.sm.mk Zpz_sc00187.1.g00370.1.es.mkhc Zpz_sc00187.1.g00380.1.sm.mk Zpz_sc00187.1.g00390.1.sm.mkhc Zpz_sc00187.1.g00400.1.am.mk Zpz_sc00187.1.g00470.1.am.mkhc Zpz_sc00187.1.g00500.1.am.mk Zpz_sc00187.1.g00510.1.am.mk Zpz_sc00187.1.g00540.1.am.mkhc Zpz_sc00187.1.g00650.1.am.mk Zpz_sc00187.1.g00690.1.sm.mk Zpz_sc00188.1.g00110.1.am.mk Zpz_sc00188.1.g00250.1.am.mk Zpz_sc00188.1.g00260.1.am.mk Zpz_sc00188.1.g00280.1.sm.mk Zpz_sc00188.1.g00330.1.sm.mkhc Zpz_sc00188.1.g00410.1.sm.mk Zpz_sc00188.1.g00420.1.am.mk Zpz_sc00188.1.g00430.1.am.mkhc Zpz_sc00188.1.g00520.1.sm.mkhc Zpz_sc00188.1.g00600.1.am.mk Zpz_sc00189.1.g00070.1.sm.mk
Zpz_sc00189.1.g00120.1.am.mk Zpz_sc00189.1.g00130.1.sm.mk Zpz_sc00189.1.g00220.1.sm.mkhc Zpz_sc00190.1.g00020.1.sm.mk Zpz_sc00190.1.g00110.1.sm.mkhc Zpz_sc00190.1.g00130.1.sm.mkhc Zpz_sc00190.1.g00150.1.am.mk Zpz_sc00190.1.g00240.1.am.mk Zpz_sc00190.1.g00260.1.sm.mkhc Zpz_sc00190.1.g00290.1.am.mk Zpz_sc00191.1.g00050.1.am.mk Zpz_sc00191.1.g00070.1.es.mkhc Zpz_sc00192.1.g00040.1.am.mk Zpz_sc00192.1.g00150.1.sm.mk Zpz_sc00192.1.g00160.1.am.mk Zpz_sc00192.1.g00190.1.sm.mk Zpz_sc00192.1.g00300.1.sm.mkhc Zpz_sc00192.1.g00360.1.sm.mkhc Zpz_sc00192.1.g00420.1.sm.mk Zpz_sc00192.1.g00430.1.sm.mk Zpz_sc00192.1.g00470.1.am.mk Zpz_sc00194.1.g00020.1.am.mk Zpz_sc00194.1.g00030.1.am.mk Zpz_sc00194.1.g00050.1.am.mk Zpz_sc00194.1.g00070.1.sm.mk
Zpz_sc00194.1.g00100.1.sm.mkhc Zpz_sc00194.1.g00110.1.am.mk Zpz_sc00194.1.g00120.1.sm.mk Zpz_sc00194.1.g00130.1.sm.mkhc Zpz_sc00194.1.g00200.1.sm.mk Zpz_sc00194.1.g00420.1.sm.mkhc Zpz_sc00194.1.g00440.1.sm.mkhc Zpz_sc00194.1.g00460.1.am.mk Zpz_sc00194.1.g00550.1.am.mk Zpz_sc00195.1.g00110.1.am.mk Zpz_sc00195.1.g00140.1.sm.mkhc Zpz_sc00195.1.g00170.1.am.mk Zpz_sc00195.1.g00220.1.sm.mkhc Zpz_sc00195.1.g00250.1.es.mkhc Zpz_sc00196.1.g00010.1.sm.mk Zpz_sc00196.1.g00110.1.am.mk Zpz_sc00196.1.g00130.1.sm.mk Zpz_sc00196.1.g00210.1.sm.mk Zpz_sc00196.1.g00220.1.sm.mkhc Zpz_sc00196.1.g00250.1.sm.mk Zpz_sc00196.1.g00330.1.am.mk Zpz_sc00196.1.g00360.1.sm.mk Zpz_sc00196.1.g00400.1.am.mk Zpz_sc00196.1.g00420.1.am.mk Zpz_sc00196.1.g00440.1.sm.mkhc
Zpz_sc00196.1.g00450.1.sm.mk Zpz_sc00196.1.g00460.1.am.mkhc Zpz_sc00196.1.g00470.1.am.mk Zpz_sc00196.1.g00480.1.sm.mk Zpz_sc00196.1.g00500.1.sm.mkhc Zpz_sc00196.1.g00540.1.sm.mkhc Zpz_sc00196.1.g00550.1.am.mk Zpz_sc00197.1.g00090.1.am.mk Zpz_sc00197.1.g00130.1.sm.mkhc Zpz_sc00197.1.g00150.1.am.mkhc Zpz_sc00197.1.g00160.1.sm.mkhc Zpz_sc00197.1.g00200.1.sm.mk Zpz_sc00197.1.g00260.1.am.mkhc Zpz_sc00197.1.g00300.1.sm.mkhc Zpz_sc00197.1.g00370.1.sm.mk Zpz_sc00197.1.g00420.1.sm.mk Zpz_sc00198.1.g00090.1.sm.mk Zpz_sc00198.1.g00120.1.am.mkhc Zpz_sc00199.1.g00010.1.am.mk Zpz_sc00199.1.g00020.1.am.mk Zpz_sc00199.1.g00150.1.am.mk Zpz_sc00200.1.g00030.1.sm.mkhc Zpz_sc00200.1.g00040.1.sm.mk Zpz_sc00200.1.g00060.1.am.mk Zpz_sc00200.1.g00070.1.sm.mkhc
Zpz_sc00200.1.g00090.1.sm.mk Zpz_sc00200.1.g00180.1.sm.mk Zpz_sc00200.1.g00280.1.sm.mkhc Zpz_sc00200.1.g00310.1.sm.mk Zpz_sc00200.1.g00380.1.sm.mkhc Zpz_sc00200.1.g00390.1.am.mkhc Zpz_sc00200.1.g00450.1.sm.mk Zpz_sc00200.1.g00460.1.sm.mkhc Zpz_sc00201.1.g00010.1.sm.mk Zpz_sc00201.1.g00070.1.sm.mk Zpz_sc00201.1.g00150.1.sm.mkhc Zpz_sc00202.1.g00130.1.am.mk Zpz_sc00205.1.g00010.1.am.mk Zpz_sc00205.1.g00060.1.sm.mkhc Zpz_sc00205.1.g00070.1.sm.mkhc Zpz_sc00206.1.g00020.1.am.mk Zpz_sc00206.1.g00030.1.sm.mkhc Zpz_sc00206.1.g00070.1.sm.mkhc Zpz_sc00206.1.g00100.1.sm.mkhc Zpz_sc00206.1.g00110.1.sm.mk Zpz_sc00206.1.g00150.1.sm.mk Zpz_sc00206.1.g00160.1.am.mk Zpz_sc00206.1.g00170.1.sm.mkhc Zpz_sc00206.1.g00200.1.am.mk Zpz_sc00206.1.g00300.1.sm.mk
Zpz_sc00206.1.g00390.1.am.mk Zpz_sc00206.1.g00410.1.sm.mkhc Zpz_sc00206.1.g00450.1.am.mk Zpz_sc00206.1.g00460.1.sm.mk Zpz_sc00206.1.g00470.1.sm.mkhc Zpz_sc00206.1.g00480.1.sm.mkhc Zpz_sc00206.1.g00500.1.am.mk Zpz_sc00206.1.g00530.1.am.mk Zpz_sc00207.1.g00050.1.sm.mkhc Zpz_sc00207.1.g00060.1.sm.mkhc Zpz_sc00208.1.g00110.1.sm.mk Zpz_sc00208.1.g00120.1.sm.mkhc Zpz_sc00208.1.g00170.1.am.mk Zpz_sc00208.1.g00270.1.sm.mkhc Zpz_sc00208.1.g00410.1.sm.mk Zpz_sc00209.1.g00060.1.sm.mkhc Zpz_sc00209.1.g00190.1.am.mk Zpz_sc00209.1.g00220.1.am.mkhc Zpz_sc00209.1.g00230.1.am.mkhc Zpz_sc00209.1.g00240.1.sm.mk Zpz_sc00209.1.g00250.1.sm.mkhc Zpz_sc00209.1.g00260.1.sm.mkhc Zpz_sc00209.1.g00310.1.sm.mkhc Zpz_sc00209.1.g00360.1.am.mk Zpz_sc00209.1.g00370.1.sm.mk
Zpz_sc00209.1.g00380.1.am.mk Zpz_sc00209.1.g00410.1.sm.mk Zpz_sc00209.1.g00420.1.sm.mkhc Zpz_sc00209.1.g00450.1.sm.mkhc Zpz_sc00209.1.g00550.1.sm.mkhc Zpz_sc00209.1.g00560.1.sm.mk Zpz_sc00210.1.g00120.1.sm.mkhc Zpz_sc00210.1.g00130.1.sm.mk Zpz_sc00210.1.g00170.1.am.mk Zpz_sc00210.1.g00190.1.sm.mkhc Zpz_sc00210.1.g00210.1.sm.mkhc Zpz_sc00210.1.g00230.1.sm.mkhc Zpz_sc00210.1.g00250.1.sm.mk Zpz_sc00210.1.g00350.1.sm.mk Zpz_sc00210.1.g00440.1.am.mk Zpz_sc00210.1.g00450.1.am.mk Zpz_sc00211.1.g00090.1.am.mk Zpz_sc00211.1.g00150.1.sm.mkhc Zpz_sc00212.1.g00050.1.am.mk Zpz_sc00213.1.g00050.1.am.mk Zpz_sc00213.1.g00300.1.am.mkhc Zpz_sc00214.1.g00060.1.sm.mkhc Zpz_sc00215.1.g00040.1.am.mk Zpz_sc00216.1.g00090.1.am.mk Zpz_sc00216.1.g00150.1.am.mk
Zpz_sc00216.1.g00160.1.am.mk Zpz_sc00217.1.g00040.1.sm.mkhc Zpz_sc00217.1.g00070.1.sm.mk Zpz_sc00217.1.g00230.1.am.mk Zpz_sc00217.1.g00290.1.sm.mkhc Zpz_sc00217.1.g00300.1.sm.mk Zpz_sc00218.1.g00060.1.am.mk Zpz_sc00218.1.g00070.1.am.mk Zpz_sc00218.1.g00090.1.am.mk Zpz_sc00218.1.g00190.1.sm.mk Zpz_sc00218.1.g00230.1.am.mk Zpz_sc00219.1.g00100.1.am.mk Zpz_sc00219.1.g00230.1.sm.mkhc Zpz_sc00219.1.g00240.1.am.mk Zpz_sc00219.1.g00250.1.am.mk Zpz_sc00219.1.g00260.1.sm.mkhc Zpz_sc00219.1.g00280.1.am.mk Zpz_sc00219.1.g00290.1.sm.mk Zpz_sc00220.1.g00050.1.sm.mkhc Zpz_sc00220.1.g00180.1.am.mkhc Zpz_sc00220.1.g00310.1.sm.mkhc Zpz_sc00220.1.g00320.1.sm.mk Zpz_sc00220.1.g00340.1.am.mk Zpz_sc00220.1.g00350.1.sm.mkhc Zpz_sc00221.1.g00040.1.sm.mkhc
Zpz_sc00221.1.g00100.1.am.mkhc Zpz_sc00221.1.g00160.1.am.mk Zpz_sc00221.1.g00170.1.sm.mk Zpz_sc00221.1.g00270.1.sm.mkhc Zpz_sc00222.1.g00090.1.am.mk Zpz_sc00222.1.g00100.1.sm.mkhc Zpz_sc00222.1.g00190.1.sm.mkhc Zpz_sc00223.1.g00110.1.sm.mkhc Zpz_sc00223.1.g00120.1.sm.mkhc Zpz_sc00223.1.g00160.1.am.mk Zpz_sc00223.1.g00450.1.am.mk Zpz_sc00223.1.g00490.1.sm.mk Zpz_sc00224.1.g00070.1.am.mk Zpz_sc00224.1.g00100.1.am.mk Zpz_sc00225.1.g00030.1.am.mk Zpz_sc00225.1.g00040.1.am.mk Zpz_sc00225.1.g00050.1.am.mkhc Zpz_sc00225.1.g00150.1.sm.mkhc Zpz_sc00225.1.g00160.1.sm.mk Zpz_sc00225.1.g00170.1.sm.mk Zpz_sc00225.1.g00180.1.sm.mk Zpz_sc00225.1.g00260.1.sm.mkhc Zpz_sc00226.1.g00010.1.am.mk Zpz_sc00226.1.g00140.1.sm.mk Zpz_sc00226.1.g00160.1.sm.mkhc
Zpz_sc00226.1.g00170.1.sm.mk Zpz_sc00226.1.g00260.1.am.mk Zpz_sc00227.1.g00020.1.am.mk Zpz_sc00227.1.g00080.1.am.mk Zpz_sc00227.1.g00160.1.am.mk Zpz_sc00227.1.g00190.1.am.mk Zpz_sc00227.1.g00240.1.sm.mkhc Zpz_sc00227.1.g00270.1.am.mk Zpz_sc00227.1.g00370.1.am.mk Zpz_sc00228.1.g00020.1.am.mkhc Zpz_sc00228.1.g00040.1.sm.mkhc Zpz_sc00228.1.g00110.1.sm.mkhc Zpz_sc00228.1.g00150.1.sm.mk Zpz_sc00228.1.g00170.1.am.mk Zpz_sc00228.1.g00220.1.sm.mkhc Zpz_sc00228.1.g00290.1.am.mk Zpz_sc00229.1.g00020.1.am.mk Zpz_sc00229.1.g00070.1.sm.mkhc Zpz_sc00230.1.g00130.1.sm.mk Zpz_sc00231.1.g00170.1.sm.mk Zpz_sc00232.1.g00070.1.am.mkhc Zpz_sc00232.1.g00100.1.am.mk Zpz_sc00232.1.g00180.1.sm.mkhc Zpz_sc00232.1.g00320.1.am.mk Zpz_sc00232.1.g00380.1.sm.mk
Zpz_sc00232.1.g00400.1.am.mk Zpz_sc00232.1.g00480.1.sm.mkhc Zpz_sc00232.1.g00540.1.sm.mkhc Zpz_sc00232.1.g00550.1.am.mk Zpz_sc00234.1.g00050.1.sm.mk Zpz_sc00234.1.g00060.1.sm.mk Zpz_sc00234.1.g00140.1.sm.mkhc Zpz_sc00234.1.g00150.1.sm.mkhc Zpz_sc00234.1.g00200.1.sm.mkhc Zpz_sc00234.1.g00260.1.am.mk Zpz_sc00234.1.g00270.1.sm.mkhc Zpz_sc00234.1.g00280.1.sm.mk Zpz_sc00234.1.g00370.1.sm.mk Zpz_sc00234.1.g00380.1.am.mk Zpz_sc00234.1.g00440.1.sm.mk Zpz_sc00234.1.g00450.1.sm.mk Zpz_sc00234.1.g00470.1.sm.mkhc Zpz_sc00234.1.g00500.1.sm.mkhc Zpz_sc00234.1.g00510.1.es.mkhc Zpz_sc00234.1.g00540.1.sm.mkhc Zpz_sc00235.1.g00070.1.sm.mk Zpz_sc00235.1.g00160.1.am.mk Zpz_sc00235.1.g00190.1.sm.mk Zpz_sc00235.1.g00260.1.am.mk Zpz_sc00235.1.g00270.1.am.mkhc
Zpz_sc00235.1.g00290.1.sm.mk Zpz_sc00235.1.g00300.1.sm.mkhc Zpz_sc00235.1.g00320.1.sm.mk Zpz_sc00235.1.g00510.1.sm.mkhc Zpz_sc00236.1.g00060.1.sm.mkhc Zpz_sc00236.1.g00070.1.am.mk Zpz_sc00236.1.g00120.1.am.mkhc Zpz_sc00236.1.g00140.1.sm.mk Zpz_sc00236.1.g00200.1.sm.mkhc Zpz_sc00236.1.g00280.1.am.mk Zpz_sc00236.1.g00360.1.sm.mk Zpz_sc00236.1.g00370.1.am.mk Zpz_sc00236.1.g00480.1.sm.mkhc Zpz_sc00236.1.g00530.1.am.mk Zpz_sc00237.1.g00210.1.am.mk Zpz_sc00237.1.g00330.1.sm.mkhc Zpz_sc00237.1.g00360.1.am.mk Zpz_sc00237.1.g00400.1.am.mk Zpz_sc00237.1.g00430.1.am.mk Zpz_sc00237.1.g00440.1.sm.mk Zpz_sc00237.1.g00520.1.am.mk Zpz_sc00237.1.g00550.1.am.mk Zpz_sc00237.1.g00560.1.am.mk Zpz_sc00237.1.g00570.1.am.mk Zpz_sc00237.1.g00590.1.sm.mkhc
Zpz_sc00237.1.g00640.1.sm.mk Zpz_sc00237.1.g00660.1.sm.mk Zpz_sc00237.1.g00700.1.am.mk Zpz_sc00237.1.g00710.1.sm.mkhc Zpz_sc00238.1.g00100.1.sm.mk Zpz_sc00238.1.g00110.1.sm.mk Zpz_sc00238.1.g00140.1.sm.mkhc Zpz_sc00238.1.g00150.1.am.mk Zpz_sc00238.1.g00550.1.sm.mk Zpz_sc00239.1.g00040.1.am.mk Zpz_sc00239.1.g00060.1.am.mk Zpz_sc00239.1.g00120.1.sm.mk Zpz_sc00239.1.g00190.1.sm.mkhc Zpz_sc00239.1.g00240.1.am.mk Zpz_sc00239.1.g00280.1.am.mk Zpz_sc00239.1.g00290.1.am.mk Zpz_sc00239.1.g00300.1.sm.mkhc Zpz_sc00239.1.g00380.1.sm.mkhc Zpz_sc00239.1.g00420.1.am.mk Zpz_sc00240.1.g00010.1.am.mk Zpz_sc00240.1.g00020.1.am.mk Zpz_sc00240.1.g00030.1.am.mk Zpz_sc00240.1.g00070.1.am.mk Zpz_sc00240.1.g00080.1.sm.mk Zpz_sc00240.1.g00090.1.sm.mkhc
Zpz_sc00240.1.g00100.1.sm.mkhc Zpz_sc00240.1.g00130.1.sm.mk Zpz_sc00240.1.g00150.1.am.mk Zpz_sc00240.1.g00170.1.sm.mkhc Zpz_sc00240.1.g00200.1.sm.mk Zpz_sc00240.1.g00220.1.sm.mk Zpz_sc00240.1.g00260.1.am.mk Zpz_sc00241.1.g00010.1.am.mk Zpz_sc00241.1.g00060.1.am.mk Zpz_sc00241.1.g00080.1.am.mk Zpz_sc00241.1.g00110.1.am.mk Zpz_sc00241.1.g00130.1.am.mk Zpz_sc00241.1.g00150.1.am.mk Zpz_sc00241.1.g00190.1.am.mk Zpz_sc00241.1.g00260.1.sm.mk Zpz_sc00241.1.g00340.1.am.mk Zpz_sc00241.1.g00380.1.am.mk Zpz_sc00241.1.g00400.1.sm.mkhc Zpz_sc00241.1.g00410.1.am.mk Zpz_sc00242.1.g00020.1.sm.mk Zpz_sc00242.1.g00140.1.am.mk Zpz_sc00242.1.g00150.1.sm.mk Zpz_sc00242.1.g00180.1.am.mk Zpz_sc00242.1.g00200.1.sm.mkhc Zpz_sc00242.1.g00250.1.sm.mk
Zpz_sc00242.1.g00330.1.sm.mkhc Zpz_sc00242.1.g00350.1.sm.mk Zpz_sc00242.1.g00370.1.am.mk Zpz_sc00242.1.g00380.1.sm.mkhc Zpz_sc00242.1.g00390.1.sm.mkhc Zpz_sc00242.1.g00410.1.sm.mkhc Zpz_sc00242.1.g00450.1.sm.mkhc Zpz_sc00242.1.g00460.1.sm.mk Zpz_sc00242.1.g00470.1.am.mk Zpz_sc00243.1.g00020.1.sm.mkhc Zpz_sc00243.1.g00040.1.sm.mk Zpz_sc00243.1.g00060.1.sm.mkhc Zpz_sc00243.1.g00150.1.am.mk Zpz_sc00243.1.g00170.1.am.mkhc Zpz_sc00243.1.g00180.1.sm.mk Zpz_sc00243.1.g00230.1.sm.mkhc Zpz_sc00243.1.g00240.1.sm.mk Zpz_sc00243.1.g00340.1.sm.mk Zpz_sc00243.1.g00550.1.am.mk Zpz_sc00244.1.g00070.1.sm.mk Zpz_sc00244.1.g00080.1.am.mk Zpz_sc00244.1.g00140.1.am.mk Zpz_sc00244.1.g00150.1.am.mk Zpz_sc00244.1.g00160.1.sm.mkhc Zpz_sc00244.1.g00200.1.am.mk
Zpz_sc00244.1.g00220.1.am.mk Zpz_sc00244.1.g00240.1.sm.mkhc Zpz_sc00244.1.g00250.1.sm.mk Zpz_sc00244.1.g00260.1.am.mk Zpz_sc00244.1.g00320.1.sm.mkhc Zpz_sc00244.1.g00400.1.sm.mk Zpz_sc00244.1.g00410.1.am.mk Zpz_sc00245.1.g00020.1.am.mk Zpz_sc00245.1.g00050.1.sm.mk Zpz_sc00245.1.g00060.1.sm.mkhc Zpz_sc00245.1.g00090.1.sm.mkhc Zpz_sc00245.1.g00110.1.sm.mkhc Zpz_sc00245.1.g00140.1.sm.mkhc Zpz_sc00245.1.g00170.1.am.mk Zpz_sc00245.1.g00200.1.sm.mk Zpz_sc00245.1.g00210.1.am.mk Zpz_sc00245.1.g00340.1.sm.mk Zpz_sc00246.1.g00020.1.am.mk Zpz_sc00246.1.g00060.1.sm.mkhc Zpz_sc00246.1.g00190.1.am.mkhc Zpz_sc00246.1.g00200.1.am.mk Zpz_sc00246.1.g00220.1.am.mk Zpz_sc00246.1.g00230.1.am.mk Zpz_sc00246.1.g00260.1.am.mk Zpz_sc00246.1.g00270.1.am.mk
Zpz_sc00246.1.g00340.1.sm.mkhc Zpz_sc00246.1.g00430.1.sm.mkhc Zpz_sc00246.1.g00530.1.am.mk Zpz_sc00246.1.g00540.1.am.mk Zpz_sc00248.1.g00110.1.sm.mk Zpz_sc00249.1.g00130.1.am.mkhc Zpz_sc00249.1.g00140.1.am.mk Zpz_sc00250.1.g00070.1.am.mk Zpz_sc00250.1.g00170.1.sm.mk Zpz_sc00251.1.g00010.1.am.mk Zpz_sc00251.1.g00030.1.sm.mkhc Zpz_sc00251.1.g00110.1.am.mkhc Zpz_sc00251.1.g00180.1.sm.mkhc Zpz_sc00251.1.g00200.1.sm.mkhc Zpz_sc00251.1.g00210.1.sm.mkhc Zpz_sc00251.1.g00220.1.es.mkhc Zpz_sc00251.1.g00230.1.am.mk Zpz_sc00251.1.g00240.1.sm.mkhc Zpz_sc00251.1.g00250.1.am.mkhc Zpz_sc00251.1.g00330.1.sm.mkhc Zpz_sc00251.1.g00340.1.sm.mk Zpz_sc00252.1.g00080.1.sm.mkhc Zpz_sc00252.1.g00160.1.sm.mkhc Zpz_sc00253.1.g00070.1.sm.mk Zpz_sc00253.1.g00220.1.am.mk
Zpz_sc00253.1.g00260.1.am.mk Zpz_sc00253.1.g00270.1.sm.mkhc Zpz_sc00253.1.g00290.1.sm.mkhc Zpz_sc00253.1.g00300.1.am.mk Zpz_sc00253.1.g00320.1.sm.mkhc Zpz_sc00253.1.g00340.1.sm.mkhc Zpz_sc00253.1.g00370.1.am.mk Zpz_sc00253.1.g00380.1.sm.mk Zpz_sc00253.1.g00390.1.sm.mkhc Zpz_sc00253.1.g00470.1.am.mk Zpz_sc00254.1.g00040.1.sm.mk Zpz_sc00254.1.g00050.1.sm.mk Zpz_sc00254.1.g00110.1.sm.mk Zpz_sc00254.1.g00150.1.sm.mk Zpz_sc00254.1.g00260.1.sm.mkhc Zpz_sc00254.1.g00300.1.am.mkhc Zpz_sc00254.1.g00310.1.sm.mk Zpz_sc00254.1.g00340.1.am.mk Zpz_sc00254.1.g00350.1.am.mk Zpz_sc00255.1.g00070.1.sm.mk Zpz_sc00255.1.g00150.1.sm.mkhc Zpz_sc00257.1.g00090.1.am.mk Zpz_sc00257.1.g00150.1.sm.mkhc Zpz_sc00257.1.g00170.1.sm.mk Zpz_sc00257.1.g00180.1.sm.mkhc
Zpz_sc00257.1.g00210.1.am.mkhc Zpz_sc00257.1.g00220.1.sm.mk Zpz_sc00257.1.g00270.1.am.mk Zpz_sc00257.1.g00290.1.sm.mkhc Zpz_sc00257.1.g00320.1.sm.mk Zpz_sc00257.1.g00350.1.sm.mkhc Zpz_sc00257.1.g00450.1.am.mkhc Zpz_sc00257.1.g00550.1.am.mk Zpz_sc00258.1.g00020.1.am.mk Zpz_sc00258.1.g00090.1.sm.mkhc Zpz_sc00258.1.g00150.1.sm.mk Zpz_sc00258.1.g00270.1.am.mk Zpz_sc00258.1.g00280.1.sm.mk Zpz_sc00258.1.g00290.1.am.mk Zpz_sc00258.1.g00310.1.am.mk Zpz_sc00258.1.g00400.1.am.mk Zpz_sc00258.1.g00410.1.am.mk Zpz_sc00258.1.g00470.1.sm.mk Zpz_sc00258.1.g00500.1.sm.mkhc Zpz_sc00259.1.g00010.1.am.mk Zpz_sc00259.1.g00040.1.sm.mkhc Zpz_sc00259.1.g00070.1.am.mk Zpz_sc00259.1.g00100.1.sm.mkhc Zpz_sc00259.1.g00110.1.sm.mkhc Zpz_sc00259.1.g00200.1.am.mk
Zpz_sc00259.1.g00240.1.sm.mk Zpz_sc00259.1.g00430.1.am.mk Zpz_sc00259.1.g00490.1.sm.mk Zpz_sc00259.1.g00500.1.am.mk Zpz_sc00260.1.g00020.1.sm.mkhc Zpz_sc00260.1.g00030.1.am.mk Zpz_sc00260.1.g00110.1.sm.mkhc Zpz_sc00260.1.g00150.1.sm.mk Zpz_sc00260.1.g00240.1.sm.mkhc Zpz_sc00261.1.g00070.1.am.mk Zpz_sc00261.1.g00080.1.sm.mk Zpz_sc00261.1.g00130.1.am.mkhc Zpz_sc00261.1.g00160.1.am.mk Zpz_sc00261.1.g00250.1.sm.mk Zpz_sc00261.1.g00330.1.sm.mk Zpz_sc00261.1.g00390.1.sm.mkhc Zpz_sc00261.1.g00400.1.sm.mk Zpz_sc00261.1.g00540.1.sm.mkhc Zpz_sc00261.1.g00570.1.sm.mkhc Zpz_sc00262.1.g00070.1.am.mkhc Zpz_sc00262.1.g00080.1.am.mk Zpz_sc00262.1.g00120.1.am.mk Zpz_sc00262.1.g00130.1.sm.mk Zpz_sc00263.1.g00040.1.sm.mkhc Zpz_sc00263.1.g00050.1.am.mk
Zpz_sc00263.1.g00110.1.sm.mk Zpz_sc00263.1.g00220.1.am.mkhc Zpz_sc00263.1.g00230.1.sm.mkhc Zpz_sc00263.1.g00320.1.am.mkhc Zpz_sc00263.1.g00380.1.es.mkhc Zpz_sc00263.1.g00410.1.sm.mkhc Zpz_sc00263.1.g00420.1.sm.mk Zpz_sc00263.1.g00430.1.sm.mkhc Zpz_sc00264.1.g00140.1.sm.mkhc Zpz_sc00264.1.g00170.1.am.mk Zpz_sc00264.1.g00340.1.sm.mkhc Zpz_sc00264.1.g00360.1.sm.mkhc Zpz_sc00264.1.g00370.1.sm.mkhc Zpz_sc00265.1.g00020.1.sm.mk Zpz_sc00265.1.g00040.1.sm.mkhc Zpz_sc00265.1.g00100.1.sm.mk Zpz_sc00266.1.g00100.1.sm.mkhc Zpz_sc00266.1.g00110.1.am.mk Zpz_sc00266.1.g00140.1.sm.mk Zpz_sc00266.1.g00160.1.sm.mk Zpz_sc00266.1.g00220.1.am.mk Zpz_sc00266.1.g00270.1.am.mk Zpz_sc00266.1.g00340.1.sm.mkhc Zpz_sc00266.1.g00380.1.sm.mkhc Zpz_sc00267.1.g00020.1.am.mk
Zpz_sc00267.1.g00090.1.sm.mkhc Zpz_sc00267.1.g00210.1.sm.mk Zpz_sc00267.1.g00240.1.sm.mkhc Zpz_sc00267.1.g00250.1.am.mk Zpz_sc00267.1.g00280.1.sm.mk Zpz_sc00267.1.g00360.1.sm.mkhc Zpz_sc00267.1.g00380.1.am.mkhc Zpz_sc00267.1.g00390.1.sm.mkhc Zpz_sc00267.1.g00410.1.am.mkhc Zpz_sc00268.1.g00020.1.am.mk Zpz_sc00268.1.g00030.1.am.mk Zpz_sc00268.1.g00060.1.am.mk Zpz_sc00268.1.g00090.1.am.mk Zpz_sc00268.1.g00100.1.am.mk Zpz_sc00268.1.g00110.1.am.mk Zpz_sc00268.1.g00170.1.am.mk Zpz_sc00268.1.g00190.1.sm.mk Zpz_sc00268.1.g00200.1.sm.mk Zpz_sc00268.1.g00210.1.am.mk Zpz_sc00268.1.g00270.1.sm.mkhc Zpz_sc00268.1.g00370.1.sm.mkhc Zpz_sc00268.1.g00400.1.am.mk Zpz_sc00268.1.g00420.1.sm.mkhc Zpz_sc00269.1.g00140.1.sm.mkhc Zpz_sc00269.1.g00150.1.sm.mkhc
Zpz_sc00269.1.g00160.1.sm.mk Zpz_sc00269.1.g00190.1.am.mk Zpz_sc00269.1.g00270.1.sm.mkhc Zpz_sc00269.1.g00280.1.am.mkhc Zpz_sc00269.1.g00290.1.sm.mk Zpz_sc00269.1.g00310.1.am.mk Zpz_sc00269.1.g00360.1.am.mk Zpz_sc00270.1.g00010.1.sm.mkhc Zpz_sc00271.1.g00010.1.am.mk Zpz_sc00271.1.g00130.1.sm.mkhc Zpz_sc00271.1.g00150.1.am.mk Zpz_sc00271.1.g00170.1.sm.mkhc Zpz_sc00272.1.g00050.1.am.mk Zpz_sc00272.1.g00070.1.am.mk Zpz_sc00272.1.g00120.1.sm.mk Zpz_sc00273.1.g00040.1.sm.mkhc Zpz_sc00273.1.g00050.1.sm.mk Zpz_sc00273.1.g00140.1.am.mk Zpz_sc00273.1.g00210.1.am.mkhc Zpz_sc00274.1.g00020.1.am.mk Zpz_sc00274.1.g00030.1.sm.mk Zpz_sc00274.1.g00050.1.am.mkhc Zpz_sc00274.1.g00070.1.sm.mk Zpz_sc00274.1.g00080.1.sm.mkhc Zpz_sc00274.1.g00110.1.am.mkhc
Zpz_sc00274.1.g00120.1.sm.mkhc Zpz_sc00274.1.g00130.1.sm.mkhc Zpz_sc00274.1.g00140.1.sm.mk Zpz_sc00274.1.g00260.1.am.mkhc Zpz_sc00274.1.g00430.1.sm.mkhc Zpz_sc00275.1.g00030.1.am.mk Zpz_sc00275.1.g00060.1.sm.mkhc Zpz_sc00275.1.g00110.1.sm.mkhc Zpz_sc00275.1.g00120.1.sm.mkhc Zpz_sc00275.1.g00150.1.am.mkhc Zpz_sc00275.1.g00160.1.sm.mkhc Zpz_sc00275.1.g00200.1.sm.mk Zpz_sc00275.1.g00250.1.sm.mk Zpz_sc00275.1.g00260.1.sm.mkhc Zpz_sc00275.1.g00300.1.sm.mkhc Zpz_sc00275.1.g00400.1.am.mk Zpz_sc00275.1.g00450.1.sm.mkhc Zpz_sc00275.1.g00510.1.sm.mk Zpz_sc00276.1.g00140.1.am.mk Zpz_sc00276.1.g00170.1.am.mk Zpz_sc00276.1.g00200.1.am.mk Zpz_sc00276.1.g00210.1.am.mk Zpz_sc00276.1.g00260.1.am.mkhc Zpz_sc00277.1.g00100.1.sm.mkhc Zpz_sc00277.1.g00140.1.am.mkhc
